# Secondary metabolism > phenolics > flavonoid biosynthesis > flavanones > chalcone isomerase

Organism: Actinidia chinensis
Source: MapMan bin assignment (PLAZA 5.0)

Genes assigned to this bin (4):
Actinidia02995, Actinidia38220, Actinidia13650, Actinidia38221

Identifier: 9.2.2.3.1
Parent bin: Secondary metabolism > phenolics > flavonoid biosynthesis > flavanones
